7,8-dihydroneopterin triphosphate biosynthesis in Anaerobacillus arseniciselenatis

Class: Cofactor biosynthesis. Proteins placed by automatic annotation (unreviewed entries).

Sub-pathway: 7,8-dihydroneopterin triphosphate from GTP
Step 1 of 1: GTP cyclohydrolase I (EC 3.5.4.16). Genes: folE (BKP35_02385, A0A1S2LTI7)
  GTP + H2O = 7,8-dihydroneopterin 3'-triphosphate + formate + H(+) [RHEA:17473]
